Hopanoid biosynthesis in Nitrospira japonica

Class: Secondary metabolite biosynthesis. Proteins placed by automatic annotation (unreviewed entries).

Other members. Genes: shc (NSJP_1836, A0A1W1I4R3)
